Protein translocation
Tripterygium wilfordii, MapMan bin assignment (PLAZA 5.0)

Identifier: 23
Child terms with annotated genes: Protein translocation > chloroplast (66); Protein translocation > mitochondrion (50); Protein translocation > endoplasmic reticulum (36); Protein translocation > peroxisome (26); Protein translocation > nucleus (92); Protein translocation > plasmodesmata intercellular trafficking (3)

Protein translocation > chloroplast (66):
TWI09G0527, TWI12G0609, TWI12G1059, TWI12G1462, TWI14G0499, TWI14G0784, TWI14G1044, TWI14G1058, TWI15G0238, TWI18G0048, TWI18G0540, TWI18G1100, TWI23G0130, TWI23G0148, TWI23G0371, TWI23G1116, TWI31G0290, TWI31G1249, TWI32G0149, TWI32G0611, TWI32G0797, TWI32G0843, TWI32G0932, TWI34G0371, TWI34G1622,
TWI34G1710, TWI36G0535, TWI36G1353, TWI36G1436, TWI36G1647, TWI38G0335, TWI38G0945, TWI39G0402, TWI53G0024, TWI53G0342, TWI53G1048, TWI56G0209, TWI59G0155, TWI60G0055, TWI60G0429, TWI60G0622, TWI63G0696, TWI63G1025, TWI63G1451, TWI74G0096, TWI75G0014, TWI75G0221, TWI75G0595, TWI75G0720, TWI75G0749,
TWI75G0803, TWI75G0950, TWI75G1253, TWI75G1391, TWI75G1436, TWI75G1562, TWI75G1891, TWI77G0063, TWI79G0476, TWI79G0480, TWI79G0577, TWI79G0647, TWI79G0650, TWI79G0886, TWI79G1045, TWI81G1069

Protein translocation > mitochondrion (50):
TWI09G0019 TWI12G0545 TWI14G1226 TWI18G0270 TWI18G0963 TWI23G0048 TWI31G0092 TWI31G1113 TWI32G0407 TWI32G0756 TWI34G1753 TWI34G1830 TWI36G0096 TWI36G0288 TWI36G0360 TWI36G0796 TWI36G0887 TWI36G0922 TWI36G1441 TWI38G1202 TWI39G0014 TWI39G0019 TWI39G0456 TWI53G0547 TWI53G0842
TWI53G1559 TWI53G1829 TWI56G0343 TWI59G1399 TWI60G0934 TWI60G1211 TWI63G0107 TWI63G0517 TWI63G0533 TWI73G1070 TWI74G0425 TWI74G0753 TWI74G1165 TWI75G0664 TWI75G0693 TWI75G0870 TWI75G1184 TWI77G0219 TWI77G0677 TWI79G0082 TWI79G0419 TWI81G0156 TWI81G0432 TWI81G0449 TWI81G0556

Protein translocation > endoplasmic reticulum (36):
- TWI09G0436
- TWI12G0057
- TWI12G1327
- TWI14G0129
- TWI14G0681
- TWI14G1373
- TWI15G0247
- TWI18G0080
- TWI18G0681
- TWI18G0866
- TWI23G0207
- TWI23G0904
- TWI31G0162
- TWI31G0797
- TWI32G1175
- TWI34G1172
- TWI34G1864
- TWI36G0734
- TWI36G1566
- TWI38G0007
- TWI38G0066
- TWI38G0461
- TWI39G0419
- TWI39G0623
- TWI39G0900
- TWI56G1135
- TWI59G0333
- TWI60G0739
- TWI60G1037
- TWI63G0483
- TWI63G1195
- TWI63G1293
- TWI73G0051
- TWI75G0300
- TWI75G1527
- TWI79G1660

Protein translocation > peroxisome (26):
- TWI09G1172
- TWI14G0242
- TWI14G0432
- TWI15G0825
- TWI18G0563
- TWI18G0659
- TWI18G0897
- TWI23G0155
- TWI23G0970
- TWI31G0970
- TWI32G1013
- TWI34G2031
- TWI36G0265
- TWI36G1391
- TWI36G1709
- TWI38G0260
- TWI38G0304
- TWI39G0299
- TWI39G0937
- TWI59G0538
- TWI60G0516
- TWI63G1051
- TWI63G1173
- TWI75G1691
- TWI81G0085
- TWI81G0233

Protein translocation > nucleus (92):
TWI75G1563, TWI63G1019, TWI60G1621, TWI34G0530, TWI60G1723, TWI75G0191, TWI09G0537, TWI73G1198, TWI36G0147, TWI77G0319, TWI74G0608, TWI12G0178, TWI15G0617, TWI36G0318, TWI53G2015, TWI75G1291, TWI34G1214, TWI63G0196, TWI18G1146, TWI53G0509, TWI59G1440, TWI56G1253, TWI74G1023, TWI38G0606, TWI79G0689,
TWI36G1137, TWI63G0823, TWI81G0505, TWI18G1053, TWI31G0462, TWI32G0486, TWI15G0371, TWI09G1366, TWI15G0084, TWI38G1953, TWI14G0651, TWI53G0337, TWI34G1671, TWI74G0959, TWI36G1659, TWI77G0019, TWI15G1087, TWI32G0903, TWI14G0841, TWI81G0241, TWI73G0201, TWI12G1414, TWI74G0418, TWI77G0017, TWI79G0615,
TWI38G1748, TWI18G1215, TWI12G0846, TWI34G1787, TWI59G0599, TWI36G0663, TWI79G1633, TWI14G0956, TWI63G1501, TWI81G0337, TWI14G0154, TWI31G0460, TWI74G0774, TWI75G0972, TWI60G0703, TWI31G0259, TWI74G1183, TWI18G0989, TWI56G0035, TWI56G0006, TWI15G0589, TWI79G0779, TWI56G0249, TWI75G0059, TWI81G0844,
TWI53G2111, TWI75G1738, TWI32G0353, TWI12G0856, TWI38G0445, TWI60G1492, TWI34G1521, TWI34G0872, TWI60G0320, TWI59G0477, TWI32G0367, TWI34G1095, TWI63G1206, TWI63G1728, TWI14G0811, TWI56G1210, TWI75G1016

Protein translocation > plasmodesmata intercellular trafficking (3):
TWI60G1362, TWI77G1003, TWI81G0215
